Pentose phosphate pathway in Pyrodictium delaneyi Su06

Genome GCF_001412615.1 (Crenarchaeota); 1 of 8 orthologous groups present.

- RpiA, Ribose 5-phosphate isomerase A (COG0120; EC 5.3.1.6): Pyrde_RS05015 (WP_055408747.1, 249 aa)
  aldehydo-D-ribose 5-phosphate = D-ribulose 5-phosphate
Not found in this genome: Zwf (COG0364), Pgl (COG0363), Gnd (COG0362), Rpe (COG0036), RpiB (COG0698), TktA (COG0021), TalB (COG0176)
